EMBL GEMs Leifsonia xyli 356 LXYL: Murein Recycling
Organism: Leifsonia xyli 356 LXYL
3 reactions and 1 gene.
The model file names no subsystems; reactions are grouped by the subsystem or pathway that their identifiers have in BiGG, VMH, KEGG or MetaCyc, so a group may be only a fragment of its pathway.

1. Murein D,D-endopeptidase (murein4px4p) (periplasm) (MDDEP1pp)
   H2O + Two disacharide linked murein units, tetrapeptide corsslinked tetrapeptide (A2pm->D-ala) (middle of chain) => Two linked disacharide tetrapeptide murein units (uncrosslinked, middle of chain)  (periplasm)

2. Murein lytic transglycosylase (murein4p4p) (periplasm) (MLTGY1pp)
   Two linked disacharide tetrapeptide murein units (uncrosslinked, middle of chain) => 2 N-Acetyl-D-glucosamine(anhydrous)N-Acetylmuramyl-tetrapeptide  (periplasm)
   Genes: WP_065424281.1

3. N-Acetyl-D-glucosamine(anhydrous)N-Acetylmuramyl-tetrapeptide amidase (periplasm) (AGM4PApp)
   N-Acetyl-D-glucosamine(anhydrous)N-Acetylmuramyl-tetrapeptide + H2O => L-alanine-D-glutamate-meso-2,6-diaminoheptanedioate-D-alanine + N-Acetyl-D-glucosamine(anhydrous)N-Acetylmuramic acid  (periplasm)